Pathway: Starch and sucrose metabolism - Nitrospira moscoviensis
KEGG pathway nmv00500
Organism: Nitrospira moscoviensis (Prokaryotes > Bacteria > Nitrospirota > Nitrospira)
Genes are placed on KEGG's reference pathway by orthology. The organism may not use every step.
Class: Metabolism > Carbohydrate metabolism

## Trehalose biosynthesis, D-glucose-1P => trehalose (module M00565, complete in this genome)
(1) D-Glucose 1-phosphate => ADP-glucose. ATP + D-Glucose 1-phosphate <=> Diphosphate + ADP-glucose (R00948, EC 2.7.7.27). Catalysed by glucose-1-phosphate adenylyltransferase: glgC1 (NITMOv2_2414), glgC2 (NITMOv2_2801), glgC3 (NITMOv2_3877).
(2) ADP-glucose => Amylose. ADP-glucose + Amylose <=> ADP + Amylose (R02421, EC 2.4.1.21). Catalysed by starch synthase: glgA (NITMOv2_3421).
(3) Amylose <=> Starch (R02110, EC 2.4.1.18). Catalysed by 1,4-alpha-glucan branching enzyme: glgB (NITMOv2_3868).
(4) Starch => Maltodextrin. Starch + n H2O <=> (n+1) Maltodextrin (R11261, EC 3.2.1.68). Catalysed by isoamylase: glgX (NITMOv2_2542), glgX (NITMOv2_3884).
(5) Maltodextrin <=> 1-alpha-D-[(1->4)-alpha-D-Glucosyl](n-1)-alpha-D-glucopyranoside (R01824, EC 5.4.99.15). Catalysed by (1->4)-alpha-D-glucan 1-alpha-D-glucosylmutase: NITMOv2_2800, NITMOv2_3876.
(6) 1-alpha-D-[(1->4)-alpha-D-Glucosyl](n-1)-alpha-D-glucopyranoside => alpha,alpha-Trehalose. 1-alpha-D-[(1->4)-alpha-D-Glucosyl](n-1)-alpha-D-glucopyranoside + H2O <=> alpha,alpha-Trehalose + Maltodextrin (R11256, EC 3.2.1.141). Catalysed by maltooligosyltrehalose trehalohydrolase: treZ (NITMOv2_2671), treZ (NITMOv2_3883).

## Glycogen degradation, glycogen => glucose-6P (module M00855, partly present)
(1) Starch => D-Glucose 1-phosphate. Starch + Orthophosphate <=> Amylose + D-Glucose 1-phosphate (R02111, EC 2.4.1.1). Catalysed by glycogen phosphorylase: NITMOv2_1935; 4-alpha-glucanotransferase: malQ (NITMOv2_1162).
(2) D-Glucose 1-phosphate <=> D-Glucose 6-phosphate (R08639, EC 5.4.2.2). Catalysed by phosphoglucomutase: pgm (NITMOv2_2060); phosphomannomutase / phosphoglucomutase: manB_pgm (NITMOv2_3476).

## Further reactions
  D-Glucose 1-phosphate => UDP-glucose. UTP + D-Glucose 1-phosphate <=> Diphosphate + UDP-glucose (R00289, EC 2.7.7.9). Catalysed by UTP--glucose-1-phosphate uridylyltransferase: galU (NITMOv2_3541).
  D-Glucose 1-phosphate => CDP-glucose. CTP + D-Glucose 1-phosphate <=> Diphosphate + CDP-glucose (R00956, EC 2.7.7.33). Catalysed by glucose-1-phosphate cytidylyltransferase: rfbF (NITMOv2_3404).
  D-Glucose => D-Glucose 6-phosphate. ATP + D-Glucose <=> ADP + D-Glucose 6-phosphate (R00299, EC 2.7.1.2). Catalysed by glucokinase: glk (NITMOv2_0273).
  D-Glucose + ADP-glucose => alpha,alpha-Trehalose. ADP-glucose + D-Glucose <=> alpha,alpha-Trehalose + ADP (R08946, EC 2.4.1.245). Catalysed by trehalose synthase: treT (NITMOv2_3873).
  D-Glucose + UDP-glucose => alpha,alpha-Trehalose. UDP-glucose + D-Glucose <=> alpha,alpha-Trehalose + UDP (R11306, EC 2.4.1.245). Catalysed by trehalose synthase: treT.
  D-Glucose 6-phosphate <=> D-Fructose 6-phosphate (R00771, EC 5.3.1.9). Catalysed by glucose-6-phosphate isomerase: NITMOv2_0275.
  UDP-glucose + D-Glucose 6-phosphate => alpha,alpha'-Trehalose 6-phosphate. UDP-glucose + alpha-D-Glucose 6-phosphate <=> UDP + alpha,alpha'-Trehalose 6-phosphate (R02737, EC 2.4.1.15). Catalysed by trehalose 6-phosphate synthase/phosphatase: NITMOv2_2494.
  alpha,alpha'-Trehalose 6-phosphate => alpha,alpha-Trehalose. alpha,alpha'-Trehalose 6-phosphate + H2O <=> alpha,alpha-Trehalose + Orthophosphate (R02778, EC 3.1.3.12). Catalysed by trehalose 6-phosphate phosphatase: NITMOv2_2495; trehalose 6-phosphate synthase/phosphatase: NITMOv2_2494.
  alpha-Maltose 1-phosphate => Amylose. alpha-Maltose 1-phosphate + Amylose(n) <=> Orthophosphate + Amylose(n+2) (R09994, EC 2.4.99.16). Catalysed by starch synthase (maltosyl-transferring): glgE (NITMOv2_3870).
  Starch => D-Glucose. Starch + H2O <=> D-Glucose + Starch (R01790, EC 3.2.1.3). Catalysed by glucoamylase: NITMOv2_4215.
  Starch <=> Dextrin + Maltose (R02112, EC 3.2.1.1). Catalysed by maltose alpha-D-glucosyltransferase / alpha-amylase: NITMOv2_2860, NITMOv2_3869, treS (NITMOv2_3874).
  Maltose => D-Glucose. Maltose + H2O <=> 2 D-Glucose (R00028, EC 3.2.1.20). Catalysed by alpha-glucosidase: malL (NITMOv2_2861), aglA (NITMOv2_3867).
  Maltose <=> alpha,alpha-Trehalose (R01557, EC 5.4.99.16). Catalysed by maltose alpha-D-glucosyltransferase / alpha-amylase: NITMOv2_2860, NITMOv2_3869, treS.
  Maltose => D-Glucose + Amylose. Amylose + n D-Glucose <=> n Maltose (R05196, EC 2.4.1.25). Catalysed by 4-alpha-glucanotransferase: malQ.
  Dextrin => D-Glucose. Dextrin + H2O <=> D-Glucose + Dextrin (R01791, EC 3.2.1.3). Catalysed by glucoamylase: NITMOv2_4215.
  Maltodextrin => Maltose. Maltodextrin + H2O <=> Maltose (R11262, EC 3.2.1.1). Catalysed by maltose alpha-D-glucosyltransferase / alpha-amylase: NITMOv2_2860, NITMOv2_3869, treS.
  Sucrose => D-Glucose + D-Fructose. Sucrose + H2O <=> D-Fructose + D-Glucose (R00801, EC 3.2.1.20). Catalysed by alpha-glucosidase: malL, aglA.
  UDP-glucose => Cellulose. UDP-glucose + Cellulose <=> UDP + Cellulose (R02889, EC 2.4.1.12). Catalysed by cellulose synthase (UDP-forming): bcsA (NITMOv2_4811).

## Modules complete in this genome
  Trehalose biosynthesis, D-glucose-1P => trehalose (M00565)
  Glycogen biosynthesis, glucose-1P => glycogen/starch (M00854)
